Carbohydrate-active enzymes of one genome, by CAZy family (locus or protein name [GenBank protein]).
Glycoside Hydrolases (GH) in 49 proteins; GlycosylTransferases (GT) in 43 proteins; Polysaccharide Lyases (PL) in 7 proteins; Carbohydrate Esterases (CE) in 12 proteins; Carbohydrate-Binding Modules (CBM) in 20 proteins

GH1
  I33_4084 [AEP92988.1]
  I33_4176 [AEP93078.1]
  I33_0392 [AEP89412.1]
  I33_0672 (fragment) [AEP89678.1]
GH3
  I33_0211 [AEP89237.1]
GH4
  I33_0923 [AEP89915.1]
  I33_3084 [AEP92025.1]
  I33_0804 [AEP89800.1]
  I33_4012 [AEP92918.1]
GH5+CBM3
  I33_2031 [AEP90990.1]
GH11
  I33_2113 [AEP91071.1]
GH13
  I33_0325 [AEP89345.1]
  I33_3575 [AEP92490.1]
  I33_0877 (TreC) [AEP89869.1]
  I33_3218 [AEP92134.1]
GH13+CBM26
  I33_0348 [AEP89368.1]
GH16
  I33_4069 [AEP92975.1]
GH18
  I33_3520 [AEP92436.1]
  I33_1552 [AEP90519.1]
GH23
  I33_2147 [AEP91105.1]
  I33_1291 [AEP90261.1]
GH26
  I33_0676 [AEP89682.1]
GH30
  I33_2033 [AEP90992.1]
GH32
  I33_3954 [AEP92864.1]
  I33_3565 [AEP92481.1]
GH32+CBM66
  I33_2744 [AEP91689.1]
GH42
  I33_3532 [AEP92448.1]
  I33_0799 [AEP89795.1]
GH43
  I33_4100 [AEP93002.1]
  I33_2937 [AEP91881.1]
GH43+CBM6
  I33_2034 [AEP90993.1]
GH43+CBM91
  I33_1963 [AEP90925.1]
GH46
  I33_2730 [AEP91676.1]
GH51
  I33_2928 [AEP91872.1]
  I33_2906 [AEP91850.1]
GH53
  I33_3531 [AEP92447.1]
GH65
  I33_3576 [AEP92491.1]
GH68
  I33_3564 [AEP92480.1]
GH73
  I33_3196 [AEP92113.1]
  I33_3707 (LytD) [AEP92622.1]
GH105
  I33_0791 [AEP89787.1]
  I33_3067 [AEP92008.1]
GH126
  I33_0490 [AEP89509.1]
GH171
  I33_0210 [AEP89236.1]
GHnc
  I33_1427 [AEP90396.1]
GT1
  I33_2180 [AEP91138.1]
  I33_1374 [AEP90343.1]
  I33_0658 [AEP89664.1]
GT2
  I33_3942 (SpsA) [AEP92852.1]
  I33_1507 [AEP90475.1]
  I33_3552 (YveO) [AEP92468.1]
  I33_2220 (CgeD) [AEP91178.1]
  I33_3684 [AEP92599.1]
  I33_1451 [AEP90420.1]
  I33_0250 [AEP89271.1]
  I33_3951 [AEP92861.1]
  I33_3547 [AEP92463.1]
  I33_0493 [AEP89512.1]
  I33_0963 [AEP89955.1]
  I33_3549 (YveR) [AEP92465.1]
  I33_0853 (fragment) [AEP89845.1]
  I33_0854 [AEP89846.1]
GT4
  I33_3151 (CotsA) [AEP92092.1]
  I33_3702 [AEP92617.1]
  I33_2306 [AEP91264.1]
  I33_3553 (YveN) [AEP92469.1]
  I33_3148 [AEP92089.1]
  I33_3551 (YveP) [AEP92467.1]
  I33_2573 [AEP91524.1]
  I33_3683 [AEP92598.1]
  I33_3688 [AEP92603.1]
GT5
  I33_3155 [AEP92096.1]
GT8
  I33_3997 [AEP92903.1]
GT26
  I33_3704 [AEP92619.1]
GT28
  I33_1708 (MurG) [AEP90675.1]
  I33_2251 [AEP91209.1]
  I33_1503 [AEP90471.1]
GT35
  I33_3154 (GlgP) [AEP92095.1]
GT51
  I33_1142 [AEP90113.1]
  I33_3241 [AEP92157.1]
  I33_3896 [AEP92809.1]
  I33_2292 [AEP91250.1]
GT119
  I33_3963 [AEP92871.1]
  I33_1707 (SpovE) [AEP90674.1]
  I33_1667 (FtsW) [AEP90634.1]
GT122
  I33_3550 (YveQ) [AEP92466.1]
GTnc
  I33_0821 (YfnF) [AEP89817.1]
  I33_0823 (YfnD) [AEP89818.1]
PL1
  I33_0847 [AEP89841.1]
  I33_2093 [AEP91051.1]
PL3
  I33_3626 [AEP92541.1]
PL9
  I33_3781 [AEP92695.1]
PL11
  I33_0796 [AEP89792.1]
  I33_0797 [AEP89793.1]
PL26
  I33_0800 [AEP89796.1]
CE4
  I33_0185 (PdaB) [AEP89226.1]
  I33_1094 [AEP90065.1]
  I33_1856 (YlxY) [AEP90822.1]
  I33_1361 [AEP90330.1]
  I33_0896 (PdaA) [AEP89888.1]
  I33_0602 [AEP89609.1]
CE7
  I33_0363 [AEP89383.1]
CE9
  I33_3632 (NagA) [AEP92547.1]
CE12
  I33_4075 [AEP92981.1]
  I33_0798 [AEP89794.1]
  I33_0793 [AEP89789.1]
CE14
  I33_2307 [AEP91265.1]
CBM34+GH13
  I33_3581 [AEP92496.1]
CBM48+GH13
  I33_3158 (GlgB) [AEP92099.1]
CBM50
  I33_1401 [AEP90370.1]
  I33_1441 [AEP90410.1]
  I33_1551 [AEP90518.1]
  I33_2832 (SafA) [AEP91777.1]
  I33_1428 [AEP90397.1]
CBM50+CBM50
  I33_2156 [AEP91114.1]
CBM50+CBM50+CBM50
  I33_1070 [AEP90041.1]
CBM50+CBM50+CBM50+CBM50
  I33_2179 [AEP91137.1]
CBM50+CBM50+CBM50+CBM50+CBM50
  I33_1064 [AEP90035.1]
CBM50+CBM50+GH18
  I33_0657 (YdhD) [AEP89663.1]
CBM63
  I33_2091 [AEP91049.1]
CBM68+CBM48+GH13
  I33_3049 (PulA) [AEP91990.1]

Together, these records describe Bacillus subtilis subsp. subtilis str. RO-NN-1.